D-glucarate degradation in Streptomyces paradoxus

Class: Carbohydrate acid metabolism. Proteins placed by automatic annotation (unreviewed entries).

Sub-pathway: 2,5-dioxopentanoate from D-glucarate
Step 2 of 2: 5-dehydro-4-deoxyglucarate dehydratase (EC 4.2.1.41). Genes: HNR57_005548 (A0A7W9TF73)
  5-dehydro-4-deoxy-D-glucarate + H(+) = 2,5-dioxopentanoate + CO2 + H2O [RHEA:24608]
